MapMan bin: DNA damage response > DNA repair polymerase activities > DNA polymerase zeta heterodimer > catalytic subunit REV3
Species: Setaria viridis
Database: MapMan bin assignment (PLAZA 5.0)
Identifier: 14.2.6.1
Parent bin: DNA damage response > DNA repair polymerase activities > DNA polymerase zeta heterodimer

Genes assigned to this bin (1):
- LOC117844860 (DNA polymerase zeta catalytic subunit)
